Organism: Bordetella genomosp. 8. Proteins placed by automatic annotation (unreviewed entries).

Sub-pathway: L-serine from 3-phospho-D-glycerate
Step 1 of 3: phosphoglycerate dehydrogenase (EC 1.1.1.95); 2-oxoglutarate reductase (EC 1.1.1.399). Genes: CAL12_25610 (A0A1W6YS22)
  (2R)-3-phosphoglycerate + NAD(+) = 3-phosphooxypyruvate + NADH + H(+) [RHEA:12641]
  (R)-2-hydroxyglutarate + NAD(+) = 2-oxoglutarate + NADH + H(+) [RHEA:49612]
Step 2 of 3: phosphoserine transaminase (EC 2.6.1.52). Genes: serC (CAL12_18945, A0A1W6YNL6)
  O-phospho-L-serine + 2-oxoglutarate = 3-phosphooxypyruvate + L-glutamate [RHEA:14329]
  4-(phosphooxy)-L-threonine + 2-oxoglutarate = (R)-3-hydroxy-2-oxo-4-phosphooxybutanoate + L-glutamate [RHEA:16573]
Step 3 of 3: phosphoserine phosphatase (EC 3.1.3.3). Genes: CAL12_19615 (A0A1W6YNY8)
  O-phospho-L-serine + H2O = L-serine + phosphate [RHEA:21208]
  O-phospho-D-serine + H2O = D-serine + phosphate [RHEA:24873]

Pathway: L-serine biosynthesis (amino-acid biosynthesis) in Bordetella genomosp. 8.
